# Nitrotoluene degradation - Cupriavidus taiwanensis
KEGG pathway cti00633
Organism: Cupriavidus taiwanensis (Prokaryotes > Bacteria > Betaproteobacteria > Cupriavidus)
The steps and any description are KEGG's general ones. This genome's genes are matched to them by orthology.
Class: Metabolism > Xenobiotics biodegradation and metabolism

[Reactions]
* Trinitrotoluene => 4-Hydroxylamino-2,6-dinitrotoluene. Trinitrotoluene + 2 NADPH + 2 H+ <=> 4-Hydroxylamino-2,6-dinitrotoluene + 2 NADP+ + H2O (R08014, EC 1.-.-.-). Catalysed by N-ethylmaleimide reductase: RALTA_B1284.
* Trinitrotoluene => 4-Hydroxylamino-2,6-dinitrotoluene. Trinitrotoluene + 2 NADH + 2 H+ <=> 4-Hydroxylamino-2,6-dinitrotoluene + 2 NAD+ + H2O (R08017, EC 1.-.-.-). Catalysed by N-ethylmaleimide reductase: RALTA_B1284.
* Trinitrotoluene => 2-Hydroxylamino-4,6-dinitrotoluene. Trinitrotoluene + 2 NADH + 2 H+ <=> 2-Hydroxylamino-4,6-dinitrotoluene + 2 NAD+ + H2O (R08042, EC 1.-.-.-). Catalysed by N-ethylmaleimide reductase: RALTA_B1284.
